Pentose and glucuronate interconversions - Collinsella stercoris
KEGG pathway cstc00040
Organism: Collinsella stercoris (Prokaryotes > Bacteria > Actinomycetota > Collinsella)
Projected from a reference pathway through KEGG orthologs, so not all of it need apply to this organism.
Class: Metabolism > Carbohydrate metabolism

Reactions:
* D-Glucose 1-phosphate => UDP-glucose. UTP + D-Glucose 1-phosphate <=> Diphosphate + UDP-glucose (R00289, EC 2.7.7.9). Catalysed by UTP--glucose-1-phosphate uridylyltransferase: LK434_05330.
* D-Ribulose 5-phosphate <=> D-Xylulose 5-phosphate (R01529, EC 5.1.3.1). Catalysed by ribulose-phosphate 3-epimerase: rpe (LK434_03380).
